Porphyrin and chlorophyll metabolism in unclassified Blautia (metagenomic species pangenome msp_1385)
Subsystem of Gut microbiome atlas model msp_1385, a genome-scale metabolic model of unclassified Blautia (metagenomic species pangenome msp_1385). It holds 14 reactions.
The model file names no subsystems; reactions are grouped by the subsystem or pathway that their identifiers have in BiGG, VMH, KEGG or MetaCyc, so a group may be only a fragment of its pathway.

reaction | equation | compartment | EC | gene rule | PMID
rxn00029: 5-Aminolevulinate hydro-lyase(adding 5-aminolevulinate and | 2 5-Aminolevulinate → 2 H2O + H+ + Porphobilinogen | cytosol | 4.2.1.24 | - | -
rxn00060: Porphobilinogen ammonia-lyase (polymerizing) | H2O + 4 Porphobilinogen → 4 NH3 + Hydroxymethylbilane | cytosol | 2.5.1.61, 4.3.1.8 | - | -
rxn02264: Hydroxymethylbilane hydro-lyase(cyclizing) | Hydroxymethylbilane ⇌ H2O + UroporphyrinogenIII | cytosol | 4.2.1.75 | - | -
rxn02288: Uroporphyrinogen-III carboxy-lyase | 4 H+ + UroporphyrinogenIII ⇌ 4 CO2 + CoproporphyrinogenIII | cytosol | 4.1.1.37 | - | -
rxn00224: Protoporphyrin ferro-lyase | Protoporphyrin + Fe2+ → Heme + 2 H+ | cytosol | 4.99.1.1 | - | -
rxn01629: (S)-4-Amino-5-oxopentanoate 4,5-aminomutase | 5-Aminolevulinate ⇌ L-Glutamate1-semialdehyde | cytosol | 5.4.3.8 | - | -
rxn06591: L-glutamate-semialdehyde: NADP+ | NADPH + H+ + L-Glutamyl-tRNA-Glu ⇌ NADP + L-Glutamate1-semialdehyde + tRNA-Glu | cytosol | 1.2.1.70 | - | -
rxn06937: L-Glutamate:tRNA(Glu) ligase (AMP-forming) | ATP + L-Glutamate + H+ + tRNA-Glu → PPi + AMP + L-Glutamyl-tRNA-Glu | cytosol | 6.1.1.17, 6.1.1.24 | - | -
rxn02733: Mg-protoporphyrin IX magnesium-lyase | H2O + ATP + Mg + Protoporphyrin ⇌ ADP + Phosphate + 3 H+ + Mg-protoporphyrin IX | cytosol | 6.6.1.1 | - | -
rxn02775: S-Adenosyl-L-methionine:precorrin-4 C20-methyltransferase | S-Adenosyl-L-methionine + H+ + Precorrin 2 ⇌ S-Adenosyl-homocysteine + Precorrin 3A | cytosol | 2.1.1.130 | - | -
rxn14270: S-adenosyl-L-methionine:cobalt-factor-II C20-methyltransferase | S-Adenosyl-L-methionine + Cobalt-precorrin 2 ⇌ S-Adenosyl-homocysteine + Cobalt-factor III | cytosol | 2.1.1.151 | - | -
rxn03150: alpha-ribazole 5-phosphate phosphatase | H2O + alpha-Ribazole 5'-phosphate → Phosphate + H+ + alpha-Ribazole | cytosol | 3.1.3.73 | - | -
rxn03384: Uroporphyrinogen I carboxy-lyase | 4 H+ + UroporphyrinogenI ⇌ 4 CO2 + CoproporphyrinogenI | cytosol | 4.1.1.37 | - | -
rxn04045: sirohydrochlorin cobalt-lyase | Cobalt-precorrin 2 → 2 H+ + Co2+ + Sirohydrochlorin | cytosol | 4.99.1.3 | - | -